Exchange and demand reactions in Amycolatopsis methanolica 239
Subsystem of EMBL GEMs Amycolatopsis methanolica 239, a genome-scale metabolic model of Amycolatopsis methanolica 239. It holds 181 reactions.

Boundary reactions, extracellular space, both ways: (S)-Propane-1,2-diol; D-Glucose; H2O; 1,3-Propanediol; 2-Dehydro-D-gluconate; H+; 2-Phosphoglycolate; 3 Hydroxyphenylacetic acid; Chloride; 5-Dehydro-D-gluconate; L-Arabinose; L Arabinitol; Acetaldehyde; Choline; N-Acetylneuraminate; Phosphate; Acetyl-cystine-bimane; Adenosine; Inosine; Ammonium; 2-Oxoglutarate; L-Malate; D-Alanyl-D-alanine; D-Alanine; L-Glutamine; Glycine; L-Serine; L-Threonine; L-Arginine; Allantoin; AMP; Cys-Gly; Maltose; Maltotriose; D Arabinose; Fe3+; L-Lysine; Ornithine; L-Aspartate; Arsenite; Arsenate; Potassium; L-Proline; Cellobiose; Methanol; Alpha Methyl D glucoside; Beta Methylglucoside; Bimane; R R 2 3 Butanediol; Butanesulfonate; Butanesulfonate; Butyrate (n-C4:0); Benzoate; Calcium; 1,5-Diaminopentane; Citrate; Magnesium; Mn2+; Co2+; Zinc; Succinate; CMP; CO2; Carbon monoxide; L-Carnitine; Cytosine; Cu2+; O2; L-Glutamate; Diacetyl; Deoxyadenosine; DAMP; Decanoate (n-C10:0); DCMP; Deoxycytidine; DGMP; Deoxyguanosine; D-Lactate; D-Serine; DTMP; D-Galacturonate; Ethanesulfonate; Ethanesulfonate; Fe2+; Enterochelin; Ferulate; D-Fructose; L-Fucose; Fumarate; D-Galactose; Galactitol; Reduced glutathione; D-Gluconate; D-Glucuronate; Beta-1,3/1,4-glucan (Barley, n=6, Glc beta1->3,4 Glc); Beta-1,3/1,4-glucan (Barley, n=4, Glc beta1->3,4 Glc); Glycerol 3-phosphate; D-Glyceraldehyde; Glycine betaine; Glycolate; Glycogen; Glycerol; GMP; Guanosine; Guanine; Hydrogen sulfide; 3-hydroxycinnamic acid; Hexanesulfonate; L-Histidine; 4-Hydroxyphenylacetate; 3-(3-hydroxy-phenyl)propionate; Hypoxanthine; Taurine; L-Idonate; L-Isoleucine; IMP; Myo-Inositol; Isethionic acid; Isethionate; Lactose; L-Lactate; Laminaribiose; Laminarin (n=30 repeat units, beta -1,3 glc); D-Malate; Maltoheptaose; D-Mannose; Melibiose; L-Methionine; Undecaprenyl diphosphate; Methanesulfonate; M-Xylene; Nitrite; UMP; Nitrate; Nitric oxide; Uridine; Oxaloacetate; Undecaprenyl diphosphate galactose-rhamnose-mannose-abequose-acetyl; Octanoate (n-C8:0); Orotate; Phenylacetic acid; Phthiocerol dimycocerosate A (Mtb); (R)-Pantothenate; Phenylpropanoate; L-Prolinylglycine; Putrescine; P-methyltoluene; Pyruvate; Sulfate; Urate.
Boundary reactions, extracellular space, both ways: Raffinose; Spermidine; Urea; D-Ribose; L-Rhamnose; Salmochelin-S4; D-Sorbitol; Shikimate; Sulfur; Sulfoacetate; Sulfoacetate; Trans 4 Hydroxycinnamate; D-tartrate; L-tartrate; Thymidine; Trehalose; Thiosulfate; Undecaprenyl phosphate; Uracil; Vanillin; Vanillate; Xanthine; Xanthosine; Xylotriose; D-Xylose; Xylobiose.
Boundary reactions, cytosol, leaves the system: 4-Hydroxy-benzyl alcohol; 5'-deoxyribose; Heme O; Lipoate (protein bound); Siroheme.